Chlorella Ohadii GEM (fayazsoleymani/c_ohadii_GEM): pyruvate fermentation to propanoate I
Organism: Chlorella ohadii
4 reactions and 7 genes.

1. methylmalonyl-CoA mutase (METHYLMALONYL-COA-MUT-RXN), EC 5.4.99.2
   succinyl-CoA → (R)-methylmalonyl-CoA  (mitochondrion)
   Genes: KAI7837599.1

2. methylmalonyl-CoA epimerase;DL-methylmalonyl-CoA racemase;methylmalonyl CoA epimerase (METHYLMALONYL-COA-EPIM-RXN), EC 5.1.99.1
   (R)-methylmalonyl-CoA → (S)-methylmalonyl-CoA  (mitochondrion)
   Genes: KAI7838542.1

3. fumarase;fumarase B;fumarate hydratase;fumarase C;fumarase A (FUMHYDR-RXN), EC 4.2.1.2
   H2O + fumarate → (S)-malate  (mitochondrion)
   Genes: KAI7836418.1

4. malate dehydrogenase;malate dehydrogenase (NAD-linked);malate dehydrogenase (NAD) (MALATE-DEH-RXN), EC 1.1.1.37
   (S)-malate + NAD+ → oxaloacetate + H+ + NADH  (mitochondrion)
   Genes: (KAI7836254.1 and KAI7845353.1) or KAI7836927.1 or KAI7845195.1